A KEGG organism pathway
Organism: Pandoraea faecigallinarum (Prokaryotes > Bacteria > Betaproteobacteria > Pandoraea)
Derived from the reference map by orthology, which does not show that the pathway is active here.

[Genes]
- AB870_03780: hypothetical protein [K01779; EC 5.1.1.13]
- AB870_13455: hypothetical protein [K01779; EC 5.1.1.13]

This pathway is Nonribosomal peptide structures - Pandoraea faecigallinarum.
KEGG pathway pfg01054
Class: Metabolism > Metabolism of terpenoids and polyketides
